DDR2: predicted functional interactions
Reactome functional interaction network. Organism: Homo sapiens.

DDR2 has a predicted functional interaction (classifier score) with DDR1 (0.93), PDGFRB (0.90).